Organism: Dissostichus mawsoni. Proteins placed by automatic annotation (unreviewed entries).

Member: diphthine--ammonia ligase (EC 6.3.1.14). Genes: F7725_008170 (A0A7J5Y8V7)
  diphthine-[translation elongation factor 2] + NH4(+) + ATP = diphthamide-[translation elongation factor 2] + AMP + diphosphate + H(+) [RHEA:19753]
Other members. Genes: F7725_028672 (A0A7J5XGF8)

Pathway: peptidyl-diphthamide biosynthesis (protein modification) in Dissostichus mawsoni.
